# Steroid degradation - Mycolicibacterium farcinogenes
KEGG pathway mfg00984
Organism: Mycolicibacterium farcinogenes (Prokaryotes > Bacteria > Actinomycetota > Mycolicibacterium)
The steps and any description are KEGG's general ones. This genome's genes are matched to them by orthology.
Class: Metabolism > Xenobiotics biodegradation and metabolism

[Reactions]
* Cholesterol => Cholest-4-en-3-one. Cholesterol + Oxygen <=> Cholest-4-en-3-one + Hydrogen peroxide (R01459, EC 1.1.3.6). Catalysed by cholesterol oxidase: K6L26_24500.
* Cholest-4-en-3-one => Delta4-Dafachronic acid. Cholest-4-en-3-one + 6 Reduced ferredoxin + 6 H+ + 3 Oxygen <=> Delta4-Dafachronic acid + 6 Oxidized ferredoxin + 4 H2O (R11357, EC 1.14.15.29). Catalysed by cholest-4-en-3-one 26-monooxygenase: K6L26_05610, K6L26_06165, K6L26_15795, K6L26_16775.
* Androstenedione => Androsta-1,4-diene-3,17-dione. Androstenedione + Acceptor <=> Androsta-1,4-diene-3,17-dione + Reduced acceptor (R09884, EC 1.3.99.4). Catalysed by 3-oxosteroid 1-dehydrogenase: K6L26_05660, K6L26_10870, K6L26_27825.
* Androsta-1,4-diene-3,17-dione => 9alpha-Hydroxyandrosta-1,4-diene-3,17-dione. Androsta-1,4-diene-3,17-dione + 2 Reduced ferredoxin + 2 H+ + Oxygen <=> 9alpha-Hydroxyandrosta-1,4-diene-3,17-dione + 2 Oxidized ferredoxin + H2O (R09860, EC 1.14.15.30). Catalysed by 3-ketosteroid 9alpha-monooxygenase subunit A: K6L26_05780, K6L26_16780, K6L26_23275, K6L26_27820, K6L26_28195; 3-ketosteroid 9alpha-monooxygenase subunit B: K6L26_05330, K6L26_27675.
* 3-Hydroxy-9,10-secoandrosta-1,3,5(10)-triene-9,17-dione => 3,4-Dihydroxy-9,10-secoandrosta-1,3,5(10)-triene-9,17-dione. 3-Hydroxy-9,10-secoandrosta-1,3,5(10)-triene-9,17-dione + Reduced FMN + Oxygen <=> 3,4-Dihydroxy-9,10-secoandrosta-1,3,5(10)-triene-9,17-dione + FMN + H2O (R09819, EC 1.14.14.12). Catalysed by 3-hydroxy-9,10-secoandrosta-1,3,5(10)-triene-9,17-dione monooxygenase: K6L26_05335, K6L26_16785, K6L26_19270, K6L26_19280, K6L26_19285, K6L26_22340, K6L26_27680; 3-hydroxy-9,10-secoandrosta-1,3,5(10)-triene-9,17-dione monooxygenase reductase component: K6L26_05350.
* 3,4-Dihydroxy-9,10-secoandrosta-1,3,5(10)-triene-9,17-dione => 3-Hydroxy-5,9,17-trioxo-4,5:9,10-disecoandrosta-1(10),2-dien-4-oate. 3,4-Dihydroxy-9,10-secoandrosta-1,3,5(10)-triene-9,17-dione + Oxygen <=> 3-Hydroxy-5,9,17-trioxo-4,5:9,10-disecoandrosta-1(10),2-dien-4-oate (R04597, EC 1.13.11.25). Catalysed by 3,4-dihydroxy-9,10-secoandrosta-1,3,5(10)-triene-9,17-dione 4,5-dioxygenase: K6L26_05345, K6L26_16790, bphC (K6L26_27685).
* 3-Hydroxy-5,9,17-trioxo-4,5:9,10-disecoandrosta-1(10),2-dien-4-oate => 3-[(3aS,4S,7aS)-7a-Methyl-1,5-dioxo-octahydro-1H-inden-4-yl]propanoate. 3-Hydroxy-5,9,17-trioxo-4,5:9,10-disecoandrosta-1(10),2-dien-4-oate + H2O <=> 3-[(3aS,4S,7aS)-7a-Methyl-1,5-dioxo-octahydro-1H-inden-4-yl]propanoate + (2Z,4Z)-2-Hydroxyhexa-2,4-dienoate (R09883, EC 3.7.1.17). Catalysed by 4,5:9,10-diseco-3-hydroxy-5,9,17-trioxoandrosta-1(10),2-diene-4-oate hydrolase: K6L26_05340.
* 3-[(3aS,4S,7aS)-7a-Methyl-1,5-dioxo-octahydro-1H-inden-4-yl]propanoate => 3-[(3aS,4S,7aS)-7a-Methyl-1,5-dioxo-octahydro-1H-inden-4-yl]propanoyl-CoA. ATP + 3-[(3aS,4S,7aS)-7a-Methyl-1,5-dioxo-octahydro-1H-inden-4-yl]propanoate + CoA <=> AMP + Diphosphate + 3-[(3aS,4S,7aS)-7a-Methyl-1,5-dioxo-octahydro-1H-inden-4-yl]propanoyl-CoA (R10769, EC 6.2.1.41). Catalysed by HIP---CoA ligase: fadD3 (K6L26_05485), K6L26_11395.
* 3-[(3aS,4S,7aS)-7a-Methyl-1,5-dioxo-octahydro-1H-inden-4-yl]propanoyl-CoA <=> 3-[(3aS,4S,5R,7aS)-5-Hydroxy-7a-methyl-1-oxooctahydro-1H-inden-4-yl]propanoyl-CoA (R13475, EC 1.1.-.-). Catalysed by hydroxylacyl dehydrogenase: K6L26_05495.
* 3-[(3aS,4S,5R,7aS)-5-Hydroxy-7a-methyl-1-oxooctahydro-1H-inden-4-yl]propanoyl-CoA => (2E)-3-[(3aS,4S,5R,7aS)-5-Hydroxy-7a-methyl-1-oxooctahydro-1H-inden-4-yl]prop-2-enoyl-CoA. 3-[(3aS,4S,5R,7aS)-5-Hydroxy-7a-methyl-1-oxooctahydro-1H-inden-4-yl]propanoyl-CoA + Acceptor <=> (2E)-3-[(3aS,4S,5R,7aS)-5-Hydroxy-7a-methyl-1-oxooctahydro-1H-inden-4-yl]prop-2-enoyl-CoA + Reduced acceptor (R13476, EC 1.3.99.-). Catalysed by 5OH-HIP-CoA dehydrogenase: K6L26_05470; 5OH-HIP-CoA dehydrogenase: K6L26_05490.
* (2E)-3-[(3aS,4S,5R,7aS)-5-Hydroxy-7a-methyl-1-oxooctahydro-1H-inden-4-yl]prop-2-enoyl-CoA => 3-[(3aS,4S,5R,7aS)-5-Hydroxy-7a-methyl-1-oxooctahydro-1H-inden-4-yl]-3-hydroxypropanoyl-CoA. (2E)-3-[(3aS,4S,5R,7aS)-5-Hydroxy-7a-methyl-1-oxooctahydro-1H-inden-4-yl]prop-2-enoyl-CoA + H2O <=> 3-[(3aS,4S,5R,7aS)-5-Hydroxy-7a-methyl-1-oxooctahydro-1H-inden-4-yl]-3-hydroxypropanoyl-CoA (R13477, EC 4.2.1.-). Catalysed by enoyl-CoA hydratase: K6L26_21785.
* 3-[(3aS,4S,5R,7aS)-5-Hydroxy-7a-methyl-1-oxooctahydro-1H-inden-4-yl]-3-hydroxypropanoyl-CoA <=> 3-[(3aS,4S,5R,7aS)-5-Hydroxy-7a-methyl-1-oxooctahydro-1H-inden-4-yl]-3-oxopropanoyl-CoA (R13478). Catalysed by 3-hydroxyl acyl-CoA dehydrogenase: K6L26_05580.
* 3-[(3aS,4S,5R,7aS)-5-Hydroxy-7a-methyl-1-oxooctahydro-1H-inden-4-yl]-3-oxopropanoyl-CoA => Acetyl-CoA + (3aS,4S,5R,7aS)-5-Hydroxy-7a-methyl-1-oxooctahydro-1H-indene-4-carboxyl-CoA. 3-[(3aS,4S,5R,7aS)-5-Hydroxy-7a-methyl-1-oxooctahydro-1H-inden-4-yl]-3-oxopropanoyl-CoA + CoA <=> (3aS,4S,5R,7aS)-5-Hydroxy-7a-methyl-1-oxooctahydro-1H-indene-4-carboxyl-CoA + Acetyl-CoA (R13479, EC 2.3.1.16). Catalysed by acetyl-CoA acyltransferase: K6L26_05520, K6L26_05605, K6L26_08645, K6L26_09205, K6L26_11030, K6L26_18480, K6L26_19805.
* (3aS,4S,5R,7aS)-5-Hydroxy-7a-methyl-1-oxooctahydro-1H-indene-4-carboxyl-CoA <=> (7aS)-7a-Methyl-1,5-dioxo-2,3,5,6,7,7a-hexahydro-1H-indene-4-carboxyl-CoA (R13480). Catalysed by hydroxylacyl dehydrogenase: K6L26_05495; acyl-CoA dehydrogenase: K6L26_05555.
* (7aS)-7a-Methyl-1,5-dioxo-2,3,5,6,7,7a-hexahydro-1H-indene-4-carboxyl-CoA => (3R)-2-(2-carboxyethyl)-3-methyl-6-oxocyclohex-1-ene-1-carboxyl-CoA. (7aS)-7a-Methyl-1,5-dioxo-2,3,5,6,7,7a-hexahydro-1H-indene-4-carboxyl-CoA + H2O <=> (3R)-2-(2-carboxyethyl)-3-methyl-6-oxocyclohex-1-ene-1-carboxyl-CoA (R13481, EC 4.1.-.-). Catalysed by HIEC-CoA hydrolase: K6L26_05570.
* (3R)-2-(2-carboxyethyl)-3-methyl-6-oxocyclohex-1-ene-1-carboxyl-CoA => 9-Carboxy-6-methyl-3,7-dioxononanoyl-CoA. (3R)-2-(2-carboxyethyl)-3-methyl-6-oxocyclohex-1-ene-1-carboxyl-CoA + H2O <=> 9-Carboxy-6-methyl-3,7-dioxononanoyl-CoA (R13482, EC 4.1.-.-). Catalysed by COCHEA-CoA hydrolase alpha subunit: K6L26_05565; COCHEA-CoA hydrolase beta subunit: K6L26_05560.
* 9-Carboxy-6-methyl-3,7-dioxononanoyl-CoA => Acetyl-CoA + 7-Carboxy-4-methyl-5-oxoheptanoyl-CoA. 9-Carboxy-6-methyl-3,7-dioxononanoyl-CoA + CoA <=> 7-Carboxy-4-methyl-5-oxoheptanoyl-CoA + Acetyl-CoA (R13483, EC 2.3.1.16). Catalysed by acetyl-CoA acyltransferase: K6L26_05520, K6L26_05605, K6L26_08645, K6L26_09205, K6L26_11030, K6L26_18480, K6L26_19805.
* 7-Carboxy-4-methyl-5-oxoheptanoyl-CoA => (2E)-7-Carboxy-4-methyl-5-oxohept-2-enoyl-CoA. 7-Carboxy-4-methyl-5-oxoheptanoyl-CoA + Acceptor <=> (2E)-7-Carboxy-4-methyl-5-oxohept-2-enoyl-CoA + Reduced acceptor (R13484, EC 1.3.99.-). Catalysed by acyl-CoA dehydrogenase: K6L26_05480; acyl-CoA dehydrogenase: K6L26_05475.
* (2E)-7-Carboxy-4-methyl-5-oxohept-2-enoyl-CoA => 7-Carboxy-3-hydroxy-4-methyl-5-oxoheptanoyl-CoA. (2E)-7-Carboxy-4-methyl-5-oxohept-2-enoyl-CoA + H2O <=> 7-Carboxy-3-hydroxy-4-methyl-5-oxoheptanoyl-CoA (R13485, EC 4.2.1.-). Catalysed by enoyl-CoA hydratase: K6L26_05985, K6L26_10965.
* Delta4-Dafachronic acid => (25S)-3-Oxocholest-4-en-26-oyl-CoA. ATP + Delta4-Dafachronic acid + CoA <=> AMP + Diphosphate + (25S)-3-Oxocholest-4-en-26-oyl-CoA (R10770, EC 6.2.1.42). Catalysed by 3-oxocholest-4-en-26-oate---CoA ligase: K6L26_05845, K6L26_15155, K6L26_21540, K6L26_21615.
* (25S)-3-Oxocholest-4-en-26-oyl-CoA => 3-Oxocholest-4,24-dien-26-oyl-CoA. (25S)-3-Oxocholest-4-en-26-oyl-CoA + Acceptor <=> 3-Oxocholest-4,24-dien-26-oyl-CoA + Reduced acceptor (R13463, EC 1.3.99.-). Catalysed by 3-oxocholest-4-en-26-oyl-CoA dehydrogenase alpha subunit: K6L26_05895; 3-oxocholest-4-en-26-oyl-CoA dehydrogenase beta subunit: K6L26_05890.
* Cholest-4-en-3-one => (25R)-3-Oxocholest-4-en-26-oate. Cholest-4-en-3-one + 6 Reduced [2Fe-2S] ferredoxin + 3 Oxygen <=> (25R)-3-Oxocholest-4-en-26-oate + 6 Oxidized [2Fe-2S] ferredoxin + 4 H2O (R11361, EC 1.14.15.28). Catalysed by cholest-4-en-3-one 26-monooxygenase: K6L26_05830.
* (25R)-3-Oxocholest-4-en-26-oate => (25R)-3-Oxocholest-4-en-26-oyl-CoA. (25R)-3-Oxocholest-4-en-26-oate + ATP + CoA <=> (25R)-3-Oxocholest-4-en-26-oyl-CoA + AMP + Diphosphate (R13461, EC 6.2.1.42). Catalysed by 3-oxocholest-4-en-26-oate---CoA ligase: K6L26_05845, K6L26_15155, K6L26_21540, K6L26_21615.
* (25R)-3-Oxocholest-4-en-26-oyl-CoA <=> (25S)-3-Oxocholest-4-en-26-oyl-CoA (R13462, EC 5.1.99.4). Catalysed by alpha-methylacyl-CoA racemase: K6L26_06620, K6L26_09255.
* Cholesterol => Cholest-4-en-3-one. Cholesterol + NAD+ <=> Cholest-4-en-3-one + NADH + H+ (R09920, EC 1.1.1.145, 5.3.3.1). Catalysed by 3beta-hydroxy-Delta5-steroid dehydrogenase / steroid Delta-isomerase: K6L26_09070.
* 5-Androstene-3,17-dione <=> Androstenedione (R09955, EC 5.3.3.1). Catalysed by steroid Delta-isomerase: K6L26_05795, K6L26_06075, K6L26_08865.
* 3,24-Dioxocholest-4-en-26-oyl-CoA => Propanoyl-CoA + 3-Oxochol-4-en-24-oyl-CoA. 3,24-Dioxocholest-4-en-26-oyl-CoA + CoA <=> 3-Oxochol-4-en-24-oyl-CoA + Propanoyl-CoA (R13467, EC 2.3.1.16). Catalysed by acetyl-CoA acyltransferase: K6L26_05520, K6L26_05605, K6L26_08645, K6L26_09205, K6L26_11030, K6L26_18480, K6L26_19805.
* 3-Oxochol-4-en-24-oyl-CoA => 3-Oxochol-4,22-dien-24-oyl-CoA. 3-Oxochol-4-en-24-oyl-CoA + Acceptor <=> 3-Oxochol-4,22-dien-24-oyl-CoA + Reduced acceptor (R13468, EC 1.3.99.-). Catalysed by 3-oxochol-4-en-24-oyl-CoA dehydrogenase: K6L26_05310.
* 3-Oxochol-4,22-dien-24-oyl-CoA => (22S)-Hydroxy-3-oxochol-4-en-24-oyl-CoA. 3-Oxochol-4,22-dien-24-oyl-CoA + H2O <=> (22S)-Hydroxy-3-oxochol-4-en-24-oyl-CoA (R13469). Catalysed by 3-oxochol-4,22-dien-24-oyl-CoA hydratase (S-form): K6L26_05655.
* (22S)-Hydroxy-3-oxochol-4-en-24-oyl-CoA => 3,22-Dioxochol-4-en-24-oyl-CoA. (22S)-Hydroxy-3-oxochol-4-en-24-oyl-CoA + NAD+ <=> 3,22-Dioxochol-4-en-24-oyl-CoA + NADH + H+ (R13470, EC 1.1.1.-). Catalysed by (22S)-hydroxy-3-oxochol-4-en-24-oyl-CoA dehydrogenase: K6L26_05905.
* 3,22-Dioxochol-4-en-24-oyl-CoA => Acetyl-CoA + 3-Oxopregnene-20-carboxyl-CoA. 3,22-Dioxochol-4-en-24-oyl-CoA + CoA <=> 3-Oxopregnene-20-carboxyl-CoA + Acetyl-CoA (R13471, EC 2.3.1.16). Catalysed by acetyl-CoA acyltransferase: K6L26_05520, K6L26_05605, K6L26_08645, K6L26_09205, K6L26_11030, K6L26_18480, K6L26_19805.
* 3-Oxopregnene-20-carboxyl-CoA => 3-Oxo-4,17-pregnadiene-20-carboxyl-CoA. 3-Oxopregnene-20-carboxyl-CoA + Acceptor <=> 3-Oxo-4,17-pregnadiene-20-carboxyl-CoA + Reduced acceptor (R13472). Catalysed by 3-oxo-4-pregnene-20-carboxyl-CoA dehydrogenase alpha subunit: K6L26_05615; 3-oxo-4-pregnene-20-carboxyl-CoA dehydrogenase beta subunit: K6L26_05620.
* 3-Oxo-4,17-pregnadiene-20-carboxyl-CoA => 17-Hydroxy-3-oxo-4-pregnene-20-carboxyl-CoA. 3-Oxo-4,17-pregnadiene-20-carboxyl-CoA + H2O <=> 17-Hydroxy-3-oxo-4-pregnene-20-carboxyl-CoA (R13473, EC 4.2.1.-). Catalysed by 3-oxo-4,17-pregnadiene-20-carboxyl-CoA hydratase alpha subunit: K6L26_05625; 3-oxo-4,17-pregnadiene-20-carboxyl-CoA hydratase beta subunit: K6L26_05630.
* 17-Hydroxy-3-oxo-4-pregnene-20-carboxyl-CoA => Propanoyl-CoA + Androstenedione. 17-Hydroxy-3-oxo-4-pregnene-20-carboxyl-CoA <=> Androstenedione + Propanoyl-CoA (R13474, EC 4.1.3.-). Catalysed by 17-hydroxy-3-oxo-4-pregnene-20-carboxyl-CoA lyase: K6L26_05635.
